L-leucine biosynthesis in Acidianus hospitalis W1

Class: Amino-acid biosynthesis. Proteins placed by automatic annotation (unreviewed entries).

Sub-pathway: L-leucine from 3-methyl-2-oxobutanoate
Step 2 of 4: 3-isopropylmalate dehydratase (EC 4.2.1.33). Genes: leuC (Ahos_2077, F4B8J6), leuD (Ahos_2078, F4B8J7)
  (2R,3S)-3-isopropylmalate = (2S)-2-isopropylmalate [RHEA:32287]
